A KEGG organism pathway
Organism: Panthera leo (lion) (Eukaryotes > Animals > Mammals > Carnivora)
Derived from the reference map by orthology, which does not show that the pathway is active here.

[Interactions and regulation (reference wiring, genes placed by orthology)]
- CD80/CD86 activates CD28.
- FASLG activates FAS.

[Genes]
- CPE (122217728): carboxypeptidase E [K01294; EC 3.4.17.10]
- 122203156: glutamate decarboxylase [K01580; EC 4.1.1.15]
- GAD2 (122225512): glutamate decarboxylase [K01580; EC 4.1.1.15]
- GAD1 (122227867): glutamate decarboxylase [K01580; EC 4.1.1.15]
- TNF (122219685): tumor necrosis factor superfamily, member 2 [K03156]
- IL1A (122216323): interleukin 1 alpha [K04383]
- FASLG (122211888): tumor necrosis factor ligand superfamily member 6 [K04389]
- FAS (122201774): tumor necrosis factor receptor superfamily member 6 [K04390]
- IL1B (122216319): interleukin 1 beta [K04519]
- INS (122200535): insulin [K04526]
- IFNG (122223669): interferon gamma [K04687]
- IL12A (122230030): interleukin 12A [K05406]
- CD80 (122229426): CD80 antigen [K05412]
- CD86 (122229975): CD86 antigen [K05413]
- IL12B (122225218): interleukin 12B [K05425]
- IL2 (122217892): interleukin 2 [K05429]
- LTA (122218979): lymphotoxin alpha (TNF superfamily, member 1) [K05468]
- CD28 (122226523): CD28 antigen [K06470]
- 122219667: DLA class I histocompatibility antigen, A9/A9 alpha chain-like [K06751]
- 122219668: DLA class I histocompatibility antigen, A9/A9 alpha chain-like [K06751]
- 122219678: class I histocompatibility antigen, Gogo-B*0103 alpha chain-like isoform X1 [K06751]
- PTPRN2 (122213067): receptor-type tyrosine-protein phosphatase N [K07817; EC 3.1.3.48]
- PTPRN (122228285): receptor-type tyrosine-protein phosphatase N [K07817; EC 3.1.3.48]
- PRF1 (122202447): perforin 1 [K07818]
- ICA1 (122208011): islet cell auto antigen 1 [K19863]

Name of this pathway: Type I diabetes mellitus - Panthera leo (lion)
KEGG pathway plez04940
Class: Human Diseases > Endocrine and metabolic disease
